# Cyanoamino acid metabolism - Bartonella krasnovii OE 1-1
KEGG pathway barn00460
Organism: Bartonella krasnovii OE 1-1 (Prokaryotes > Bacteria > Alphaproteobacteria > Bartonella)
The steps and any description are KEGG's general ones. This genome's genes are matched to them by orthology.
Class: Metabolism > Metabolism of other amino acids

## Reactions
L-Asparagine => L-Aspartate. L-Asparagine + H2O <=> L-Aspartate + Ammonia (R00485, EC 3.5.1.1). Catalysed by L-asparaginase: D1092_00490.
Glycine <=> L-Serine. 5,10-Methylenetetrahydrofolate + Glycine + H2O <=> Tetrahydrofolate + L-Serine (R00945, EC 2.1.2.1). Catalysed by glycine hydroxymethyltransferase: D1092_04860.
